D-ribose degradation in Halotalea alkalilenta

Class: Carbohydrate metabolism. Proteins placed by automatic annotation (unreviewed entries).

Sub-pathway: D-ribose 5-phosphate from beta-D-ribopyranose
Step 2 of 2: ribokinase (EC 2.7.1.15). Genes: rbsK (A5892_12820, A0A172YGR6)
  D-ribose + ATP = D-ribose 5-phosphate + ADP + H(+) [RHEA:13697]
